AGORA2 Clostridioides difficile ERR2221219: Propanoate metabolism
Organism: Clostridioides difficile ERR2221219
10 reactions and 8 genes.

1. S Propane 1 2 diol dehydratase, EC 4.2.1.28
   (S)-propane-1,2-diol -> H2O + Propanal  (cytosol)
   Genes: ERR2221219.contigs.RAST.CDS.2006 or ERR2221219.contigs.RAST.CDS.2008 or ERR2221219.contigs.RAST.CDS.2007

2. Methylmalonyl-CoA mutase, EC 5.4.99.2
   Succinyl-CoA <-> (R)-methylmalonyl-CoA(5-)  (cytosol)
   Genes: ERR2221219.contigs.RAST.CDS.2711

3. methylmalonyl-CoA epimerase, EC 5.1.99.1
   (R)-methylmalonyl-CoA(5-) <-> (S)-methylmalonyl-CoA(5-)  (cytosol)
   Genes: ERR2221219.contigs.RAST.CDS.2714

4. 2-Oxobutanoate formate lyase, EC 2.3.1.54
   2-Oxobutanoate + CoA -> Formate + Propanoyl-CoA  (cytosol)
   Genes: ERR2221219.contigs.RAST.CDS.2266 or ERR2221219.contigs.RAST.CDS.1200

5. 2-Methylcitrate Synthase, EC 2.3.3.5
   H2O + Oxaloacetate + Propanoyl-CoA -> 2-methylcitrate(3-) + CoA + H+  (cytosol)

6. 2-methylcitrate dehydratase, EC 4.2.1.79
   2-methylcitrate(3-) -> (Z)-but-2-ene-1,2,3-tricarboxylate + H2O  (cytosol)

7. 2-Methylisocitrate Dehydratase, EC 4.2.1.99
   (Z)-but-2-ene-1,2,3-tricarboxylate + H2O <-> (2S,3R)-3-hydroxybutane-1,2,3-tricarboxylate  (cytosol)

8. methylisocitrate lyase, EC 4.1.3.30
   (2S,3R)-3-hydroxybutane-1,2,3-tricarboxylate <-> Pyruvate + Succinate  (cytosol)

9. Phosphate acetyltransferase, EC 2.3.1.8
   phosphate + Propanoyl-CoA -> CoA + Propanoyl phosphate  (cytosol)

10. Propionate kinase, EC 2.7.2.1
   ADP + Propanoyl phosphate <-> ATP + Propionate  (cytosol)
   Genes: ERR2221219.contigs.RAST.CDS.1815

Genes: ERR2221219.contigs.RAST.CDS.2006, ERR2221219.contigs.RAST.CDS.2008, ERR2221219.contigs.RAST.CDS.2007, ERR2221219.contigs.RAST.CDS.2714, ERR2221219.contigs.RAST.CDS.2711, ERR2221219.contigs.RAST.CDS.2266, ERR2221219.contigs.RAST.CDS.1200, ERR2221219.contigs.RAST.CDS.1815